Pathway: Dioxin degradation - Prescottella equi
KEGG pathway req00621
Organism: Prescottella equi (Prokaryotes > Bacteria > Actinomycetota > Prescottella)
The steps and any description are KEGG's general ones. This genome's genes are matched to them by orthology.
Class: Metabolism > Xenobiotics biodegradation and metabolism

[Reactions]
- 2-Hydroxy-2,4-pentadienoate => 4-Hydroxy-2-oxopentanoate. 2-Hydroxy-2,4-pentadienoate + H2O <=> 4-Hydroxy-2-oxopentanoate (R02601, EC 4.2.1.80). Catalysed by 2-keto-4-pentenoate hydratase: REQ_42080.
- 4-Hydroxy-2-oxopentanoate => Pyruvate + Acetaldehyde. Acetaldehyde + Pyruvate <=> 4-Hydroxy-2-oxopentanoate (R00750, EC 4.1.3.39). Catalysed by 4-hydroxy 2-oxovalerate aldolase: REQ_42060.
- Acetaldehyde => Acetyl-CoA. Acetaldehyde + CoA + NAD+ <=> Acetyl-CoA + NADH + H+ (R00228, EC 1.2.1.10). Catalysed by acetaldehyde dehydrogenase: REQ_42070.
- gamma-Oxalocrotonate => 2-Hydroxy-2,4-pentadienoate. gamma-Oxalocrotonate <=> 2-Hydroxy-2,4-pentadienoate + CO2 (R02602, EC 4.1.1.77). Catalysed by 2-oxo-3-hexenedioate decarboxylase: amnD (REQ_05050).
